EMBL GEMs Anaerosporomusa subterranea RU4: Pyrimidine metabolism
Organism: Anaerosporomusa subterranea RU4
3 reactions and 3 genes.
The model file names no subsystems; reactions are grouped by the subsystem or pathway that their identifiers have in BiGG, VMH, KEGG or MetaCyc, so a group may be only a fragment of its pathway.

reaction | equation | compartment | EC | gene rule | PMID
DCMP deaminase | DCMP + H+ + H2O ⇌ DUMP + Ammonium | cytosol | 3.5.4.12 | WP_066241592.1 | -
Pyrimidine-nucleoside phosphorylase (cytosine) | Cytosine + Alpha-D-Ribose 1-phosphate → Cytidine + Phosphate | cytosol | 2.4.2.2 | WP_066239958.1 | -
Uridine kinase (ITP:Uridine) | ITP + Uridine → H+ + IDP + UMP | cytosol | 2.7.1.48 | WP_066238305.1 | -

Genes: WP_066241592.1, WP_066239958.1, WP_066238305.1